Glycerophospholipid metabolism - Cylindrospermopsis curvispora
KEGG pathway ccur00564
Organism: Cylindrospermopsis curvispora (Prokaryotes > Bacteria > Cyanobacteriota > Raphidiopsis)
Genes are placed on KEGG's reference pathway by orthology. The organism may not use every step.
Class: Metabolism > Lipid metabolism

[Reactions]
Phosphatidate => CDP-diacylglycerol. CTP + Phosphatidate <=> Diphosphate + CDP-diacylglycerol (R01799, EC 2.7.7.41). Catalysed by phosphatidate cytidylyltransferase: IAR63_07580.
1,2-Diacyl-sn-glycerol => Phosphatidate. ATP + 1,2-Diacyl-sn-glycerol <=> ADP + Phosphatidate (R02240, EC 2.7.1.107). Catalysed by diacylglycerol kinase (ATP): IAR63_15960.
sn-Glycero-3-phosphocholine => sn-Glycerol 3-phosphate + Choline. sn-Glycero-3-phosphocholine + H2O <=> Choline + sn-Glycerol 3-phosphate (R01030, EC 3.1.4.46). Catalysed by glycerophosphoryl diester phosphodiesterase: IAR63_07630, IAR63_11035, IAR63_14125.
sn-Glycerol 3-phosphate <=> Glycerone phosphate. sn-Glycerol 3-phosphate + NAD+ <=> Glycerone phosphate + NADH + H+ (R00842, EC 1.1.1.94). Catalysed by glycerol-3-phosphate dehydrogenase (NAD(P)+): IAR63_10260.
1-Acyl-sn-glycerol 3-phosphate => Phosphatidate. Phosphatidate + CoA <=> 1-Acyl-sn-glycerol 3-phosphate + Acyl-CoA (R02241, EC 2.3.1.51). Catalysed by 1-acyl-sn-glycerol-3-phosphate acyltransferase: IAR63_07550.
sn-Glycerol 3-phosphate <=> Glycerone phosphate. sn-Glycerol 3-phosphate + NADP+ <=> Glycerone phosphate + NADPH + H+ (R00844, EC 1.1.1.94). Catalysed by glycerol-3-phosphate dehydrogenase (NAD(P)+): IAR63_10260.
sn-Glycerol 3-phosphate => 1-Acyl-sn-glycerol 3-phosphate. Acyl phosphate + sn-Glycerol 3-phosphate <=> 1-Acyl-sn-glycerol 3-phosphate + Orthophosphate (R12241, EC 2.3.1.275). Catalysed by acyl phosphate:glycerol-3-phosphate acyltransferase: plsY (IAR63_09320).
sn-Glycero-3-phosphoethanolamine => Ethanolamine + sn-Glycerol 3-phosphate. sn-Glycero-3-phosphoethanolamine + H2O <=> Ethanolamine + sn-Glycerol 3-phosphate (R01470, EC 3.1.4.46). Catalysed by glycerophosphoryl diester phosphodiesterase: IAR63_07630, IAR63_11035, IAR63_14125.
CDP-diacylglycerol => Phosphatidylglycerophosphate. CDP-diacylglycerol + sn-Glycerol 3-phosphate <=> CMP + Phosphatidylglycerophosphate (R01801, EC 2.7.8.5). Catalysed by CDP-diacylglycerol---glycerol-3-phosphate 3-phosphatidyltransferase: pgsA (IAR63_08060).

[Compounds on the reference map, across all species]
Acyl-CoA; L-Serine; Acetaldehyde; sn-Glycerol 3-phosphate; Glycerone phosphate; Choline; Phosphatidylcholine; Ethanolamine; CDP-diacylglycerol; CDP-choline; Phosphatidylglycerol; Ethanolamine phosphate; Phosphatidylethanolamine; Phosphatidate; CDP-glycerol; CDP-ethanolamine; Choline phosphate; sn-Glycerol 1-phosphate; 1,2-Diacyl-sn-glycerol; sn-Glycero-3-phosphocholine; 1-Acyl-sn-glycerol 3-phosphate; 1-Phosphatidyl-D-myo-inositol; N-Methylethanolamine phosphate; sn-Glycero-3-phosphoethanolamine; Phosphatidyl-N-methylethanolamine; Acetylcholine; Phosphatidylserine; Acylglycerone phosphate; 1-Acylglycerophosphoinositol; L-Serine-phosphoethanolamine; Phosphatidylglycerophosphate; 2-Acyl-sn-glycerol 3-phosphate; 1-Acyl-sn-glycero-3-phosphocholine; 2-Acyl-sn-glycero-3-phosphocholine; Phosphatidyl-N-dimethylethanolamine; 1-Acyl-sn-glycero-3-phosphoethanolamine; 3-(O-Geranylgeranyl)-sn-glycerol 1-phosphate; 2,3-Bis-(O-geranylgeranyl)-sn-glycerol 1-phosphate; 2-Acyl-sn-glycero-3-phosphoethanolamine; 2-Acyl-sn-glycero-3-phosphoserine; Aminoacyl-phosphatidylglycerol; Cardiolipin; Triethanolamine; Diethanolamine; Phosphodimethylethanolamine; CDP-2,3-bis-(O-geranylgeranyl)-sn-glycerol; 1-Acyl-sn-glycero-3-phosphoserine; 1-Acyl-sn-glycero-3-phosphoglycerol; Monolysocardiolipin; Diacylglycerylhomoserine; Diacylglyceryl-N,N,N-trimethylhomoserine; 2,3-Bis-(O-geranylgeranyl)-sn-glycero-1-phospho-L-serine; 2,3-Bis-(O-phytanyl)-sn-glycerol 1-phosphate; Heptaprenylglyceryl phosphate; Heptaprenylglycerol; Diacetylheptaprenylglycerol

[Related pathways]
Glycolysis / Gluconeogenesis; Glycine, serine and threonine metabolism; Glycerolipid metabolism; Inositol phosphate metabolism; Pyruvate metabolism
